L-cysteine biosynthesis in Cryptosporangium aurantiacum

Class: Amino-acid biosynthesis. Proteins placed by automatic annotation (unreviewed entries).

Sub-pathway: L-cysteine from L-homocysteine and L-serine
Step 1 of 2: cystathionine beta-synthase (EC 4.2.1.22). Genes: SAMN05443668_12865 (A0A1M7RND2)
  L-homocysteine + L-serine = L,L-cystathionine + H2O [RHEA:10112]
